ROS detoxification in Alistipes shahii ERR2221376
Subsystem of AGORA2 Alistipes shahii ERR2221376, a genome-scale metabolic model of Alistipes shahii ERR2221376, version 2.01. It holds 3 reactions and 8 genes.

1. Superoxide Dismutase (SPODM), EC 1.15.1.1
   2 H+ + 2 superoxide -> Hydrogen peroxide + O2  (cytosol)
   Genes: ERR2221376.contigs.RAST.CDS.1405 or ERR2221376.contigs.RAST.CDS.2606

2. hydrogen peroxide reductase (thioredoxin) (THIORDXi), EC 1.11.1.7
   Hydrogen peroxide + Reduced thioredoxin -> 2 H2O + Oxidized thioredoxin  (cytosol)
   Genes: ERR2221376.contigs.RAST.CDS.1302 or ERR2221376.contigs.RAST.CDS.3539 or ERR2221376.contigs.RAST.CDS.2124 or ERR2221376.contigs.RAST.CDS.2894 or ERR2221376.contigs.RAST.CDS.657

3. Hydrogen-Peroxide:Hydrogen-Peroxide Oxidoreductase Ec:1.11.1.6 (r0010)
   2 Hydrogen peroxide -> 2 H2O + O2  (cytosol)
   Genes: ERR2221376.contigs.RAST.CDS.1518

Genes: ERR2221376.contigs.RAST.CDS.1405, ERR2221376.contigs.RAST.CDS.2606, ERR2221376.contigs.RAST.CDS.1302, ERR2221376.contigs.RAST.CDS.3539, ERR2221376.contigs.RAST.CDS.2124, ERR2221376.contigs.RAST.CDS.2894, ERR2221376.contigs.RAST.CDS.657, ERR2221376.contigs.RAST.CDS.1518